A KEGG organism pathway
Organism: Musa acuminata (dessert banana) (Eukaryotes > Plants > Monocots > Banana family)
Genes are placed on KEGG's reference pathway by orthology. The organism may not use every step.

## Reaction sequence 1 (genes listed for only part of it)
1) L-Methionine => S-Adenosyl-L-methionine. Orthophosphate + Diphosphate + S-Adenosyl-L-methionine <=> ATP + L-Methionine + H2O (R00177, EC 2.5.1.6). Catalysed by S-adenosylmethionine synthetase: 103985629, 103986365, 103990868, 103993709, 103972473, 103978021, 103984462, 103976066, 103977675, 103987243.
2) S-Adenosyl-L-methionine => Nicotianamine. 3 S-Adenosyl-L-methionine <=> 3 5'-Methylthioadenosine + Nicotianamine (R00075, EC 2.5.1.43). Catalysed by nicotianamine synthase: 103971979, 103968353, 103985619, 103971978.
3) Nicotianamine => 3''-Deamino-3''-oxonicotianamine. Reaction R07277. No gene is listed for this step.
4) 3''-Deamino-3''-oxonicotianamine => 2'-Deoxymugineic acid. 2'-Deoxymugineic acid + NAD+ <=> 3''-Deamino-3''-oxonicotianamine + NADH + H+ (R07141, EC 1.1.1.285). Catalysed by 3''-deamino-3''-oxonicotianamine reductase: 103990963, 103995030, 103995020, 103970788, 103994802, 103977596, 103991487, 103998029, 103977597, 103994800, 103998028. Alternatively: 2'-Deoxymugineic acid + NADP+ <=> 3''-Deamino-3''-oxonicotianamine + NADPH + H+ (R07142, EC 1.1.1.285). Catalysed by 3''-deamino-3''-oxonicotianamine reductase: 103990963, 103995030, 103995020, 103970788, 103994802, 103977596, 103991487, 103998029, 103977597, 103994800, 103998028.
5) 2'-Deoxymugineic acid => Mugineic acid. Reaction R07185. No gene is listed for this step.
6) Mugineic acid => 3-Epihydroxymugineic acid. Reaction R07186. No gene is listed for this step.
7) From the product of step 4: 2'-Deoxymugineic acid => 3-Epihydroxy-2'-deoxymugineic acid. Reaction R07187. No gene is listed for this step.
8) 3-Epihydroxy-2'-deoxymugineic acid => 3-Epihydroxymugineic acid. Reaction R12826. No gene is listed for this step.

## Further reactions
* (+)-Pinoresinol => Lariciresinol. Lariciresinol + NADP+ <=> (+)-Pinoresinol + NADPH + H+ (R10225, EC 1.23.1.1). Catalysed by pinoresinol/lariciresinol reductase: 103981518.
* Lariciresinol => Secoisolariciresinol. Secoisolariciresinol + NADP+ <=> Lariciresinol + NADPH + H+ (R10226, EC 1.23.1.2). Catalysed by pinoresinol/lariciresinol reductase: 103981518.
* (-)-Pinoresinol => (-)-Lariciresinol. (-)-Lariciresinol + NADP+ <=> (-)-Pinoresinol + NADPH + H+ (R10227, EC 1.23.1.3). Catalysed by pinoresinol/lariciresinol reductase: 103981518.
* (-)-Lariciresinol => (+)-Secoisolariciresinol. (+)-Secoisolariciresinol + NADP+ <=> (-)-Lariciresinol + NADPH + H+ (R10228, EC 1.23.1.4). Catalysed by pinoresinol/lariciresinol reductase: 103981518.
* cis-beta-D-Glucosyl-2-hydroxycinnamate => cis-2-Hydroxycinnamate. cis-beta-D-Glucosyl-2-hydroxycinnamate + H2O <=> cis-2-Hydroxycinnamate + D-Glucose (R04998, EC 3.2.1.21). Catalysed by beta-glucosidase: 103997720, 103992381, 103996373; beta-glucosidase: 103987864, 103997551, 103999048, 103980861, 103980862, 103981460, 103994336, 103994337, 103984290, 103979784; beta-glucosidase: 103970559, 103982461, 103994982, 103979607, 103979901, 103974871.
* Scopoletin => Scopolin. UDP-glucose + Scopoletin <=> UDP + Scopolin (R03594, EC 2.4.1.128). Catalysed by scopoletin glucosyltransferase: 103969829, 103989223, 103992831, 103978386, 103973889.
* 3-Dehydroshikimate => 3,5-Dehydroshikimate. 3-Dehydroshikimate + NADP+ <=> 3,5-Dehydroshikimate + NADPH + H+ (R12885, EC 1.1.1.25). Catalysed by 3-dehydroquinate dehydratase / shikimate dehydrogenase: 103990718, 103990720, 103973448.

This pathway is Biosynthesis of various plant secondary metabolites - Musa acuminata (dessert banana).
KEGG pathway mus00999
Class: Metabolism > Biosynthesis of other secondary metabolites
